Tricarboxylic acid cycle in Rheinheimera salexigens

Class: Carbohydrate metabolism. Proteins placed by automatic annotation (unreviewed entries).

Sub-pathway: isocitrate from oxaloacetate
Step 1 of 2: citrate synthase (unknown stereospecificity) (EC 2.3.3.16); citrate (Si)-synthase (EC 2.3.3.1). Genes: BI198_08145 (A0A1E7Q640)
  oxaloacetate + acetyl-CoA + H2O = citrate + CoA + H(+) [RHEA:16845]
Step 1 of 2: citrate synthase (unknown stereospecificity) (EC 2.3.3.16); citrate (Si)-synthase (EC 2.3.3.1); 2-methylcitrate synthase (EC 2.3.3.5). Genes: BI198_08380 (A0A1E7Q677)
  oxaloacetate + acetyl-CoA + H2O = citrate + CoA + H(+) [RHEA:16845]
  propanoyl-CoA + oxaloacetate + H2O = (2S,3S)-2-methylcitrate + CoA + H(+) [RHEA:23780]
Step 2 of 2: aconitate hydratase (EC 4.2.1.3). Genes: BI198_13390 (A0A1E7Q8M4)
  citrate = D-threo-isocitrate [RHEA:10336]
Step 2 of 2: aconitate hydratase (EC 4.2.1.3); 2-methylisocitrate dehydratase (EC 4.2.1.99). Genes: BI198_04635 (A0A1E7Q411)
  citrate = D-threo-isocitrate [RHEA:10336]
  (2S,3R)-3-hydroxybutane-1,2,3-tricarboxylate = 2-methyl-cis-aconitate + H2O [RHEA:17941]

Sub-pathway: succinate from succinyl-CoA (ligase route)
Step 1 of 1: succinate--CoA ligase (ADP-forming) (EC 6.2.1.5); succinate--CoA ligase (GDP-forming) (EC 6.2.1.4). Genes: sucC (BI198_08180, A0A1E7Q5T8), sucD (BI198_08185, A0A1E7Q610)
  succinate + ATP + CoA = succinyl-CoA + ADP + phosphate [RHEA:17661]
  GTP + succinate + CoA = succinyl-CoA + GDP + phosphate [RHEA:22120]

Sub-pathway: fumarate from succinate (eukaryal route)
Step 1 of 1: succinate dehydrogenase (EC 1.3.5.1). Genes: BI198_08160 (A0A1E7Q5X4)
  a quinone + succinate = fumarate + a quinol [RHEA:40523]

Sub-pathway: (S)-malate from fumarate
Step 1 of 1: fumarate hydratase (EC 4.2.1.2). Genes: aspA (BI198_02610, A0A1E7Q379)
  (S)-malate = fumarate + H2O [RHEA:12460]

Not placed at a step:
Other members. Genes: BI198_08155 (A0A1E7Q5U9)
